# Halovulum dunhuangense RR4-56

Carbohydrate-active enzymes of this genome, by CAZy family (locus or protein name [GenBank protein]).
Taxonomy ID: 1505036
Lineage: cellular organisms; Bacteria; Pseudomonadati; Pseudomonadota; Alphaproteobacteria; Rhodobacterales; Paracoccaceae; Halovulum
Glycoside Hydrolases (GH) in 10 proteins; GlycosylTransferases (GT) in 38 proteins; Carbohydrate Esterases (CE) in 2 proteins; Carbohydrate-Binding Modules (CBM) in 3 proteins

GH3 (1): G5B40_19445 (NagZ) [QIE57429.1]
GH23 (4): G5B40_00415 [QIE54036.1]; G5B40_02995 [QIE54492.1]; G5B40_18350 [QIE57229.1]; G5B40_17905 [QIE57147.1]
GH103 (1): G5B40_13875 [QIE56453.1]
GH130 (1): G5B40_02415 [QIE54390.1]
GH186 (1): G5B40_09730 [QIE57833.1]
GHnc (2): G5B40_17000 [QIE56987.1]; G5B40_04560 [QIE54777.1]
GT1 (2): G5B40_18080 [QIE57179.1]; G5B40_18060 [QIE57175.1]
GT2 (9): G5B40_13270 [QIE56349.1]; G5B40_11040 [QIE55939.1]; G5B40_16225 [QIE56847.1]; G5B40_12525 [QIE56211.1]; G5B40_06475 (MdoH) [QIE55128.1]; G5B40_13610 [QIE56407.1]; G5B40_11045 [QIE55940.1]; G5B40_09735 (MdoH) [QIE55702.1]; G5B40_10380 [QIE55822.1]
GT4 (14): G5B40_02420 [QIE57720.1]; G5B40_12105 [QIE56136.1]; G5B40_16720 [QIE56937.1]; G5B40_11050 [QIE55941.1]; G5B40_02405 [QIE54388.1]; G5B40_18070 [QIE57177.1]; G5B40_17085 [QIE57001.1]; G5B40_09205 [QIE55615.1]; G5B40_06805 [QIE55185.1]; G5B40_06490 [QIE55130.1]; G5B40_08925 [QIE55567.1]; G5B40_12360 [QIE56182.1]; G5B40_18075 [QIE57178.1]; G5B40_11055 [QIE55942.1]
GT4+GT4 (1): G5B40_11020 [QIE55935.1]
GT8 (1): G5B40_06920 (fragment) [QIE55206.1]
GT28 (1): G5B40_20670 [QIE57653.1]
GT45 (1): G5B40_09345 [QIE55638.1]
GT51 (3): G5B40_19630 [QIE57460.1]; G5B40_07755 [QIE55359.1]; G5B40_08780 (MtgA) [QIE55543.1]
GT107 (2): G5B40_06915 [QIE55205.1]; G5B40_07880 [QIE55383.1]
GT119 (2): G5B40_01855 (RodA) [QIE54297.1]; G5B40_20665 [QIE57652.1]
GTnc (2): G5B40_12330 [QIE56179.1]; G5B40_09350 [QIE55639.1]
CE4 (2): G5B40_10675 (PuuE) [QIE57847.1]; G5B40_15025 (fragment) [QIE57925.1]
CBM50 (3): G5B40_02655 [QIE54431.1]; G5B40_03265 [QIE54540.1]; G5B40_00990 [QIE54144.1]